# Valine, leucine and isoleucine degradation - Halomonas beimenensis
KEGG pathway hbe00280
Organism: Halomonas beimenensis (Prokaryotes > Bacteria > other Gammaproteobacteria > Halomonas)
The steps and any description are KEGG's general ones. This genome's genes are matched to them by orthology.
Class: Metabolism > Amino acid metabolism

## Leucine degradation, leucine => acetoacetate + acetyl-CoA (module M00036, complete in this genome)
1. L-Leucine <=> 4-Methyl-2-oxopentanoate. L-Leucine + 2-Oxoglutarate <=> 4-Methyl-2-oxopentanoate + L-Glutamate (R01090, EC 2.6.1.42). Catalysed by branched-chain amino acid aminotransferase: BEI_0379, BEI_1489.
2. 4-Methyl-2-oxopentanoate + Enzyme N6-(lipoyl)lysine => [Dihydrolipoyllysine-residue (2-methylpropanoyl)transferase] S-(3-methylbutanoyl)dihydrolipoyllysine. 4-Methyl-2-oxopentanoate + Thiamin diphosphate <=> 3-Methyl-1-hydroxybutyl-ThPP + CO2 (R07601, EC 1.2.4.4). Catalysed by 2-oxoisovalerate dehydrogenase E1 component subunit alpha: BEI_1740; 2-oxoisovalerate dehydrogenase E1 component subunit beta: BEI_1741; 2-oxoisovalerate dehydrogenase E1 component: BEI_0580, BEI_0914. Then: 3-Methyl-1-hydroxybutyl-ThPP + Enzyme N6-(lipoyl)lysine <=> [Dihydrolipoyllysine-residue (2-methylpropanoyl)transferase] S-(3-methylbutanoyl)dihydrolipoyllysine + Thiamin diphosphate (R07602, EC 1.2.4.4). Catalysed by 2-oxoisovalerate dehydrogenase E1 component subunit alpha: BEI_1740; 2-oxoisovalerate dehydrogenase E1 component subunit beta: BEI_1741; 2-oxoisovalerate dehydrogenase E1 component: BEI_0580, BEI_0914.
3. [Dihydrolipoyllysine-residue (2-methylpropanoyl)transferase] S-(3-methylbutanoyl)dihydrolipoyllysine => 3-Methylbutanoyl-CoA + Enzyme N6-(dihydrolipoyl)lysine. 3-Methylbutanoyl-CoA + Enzyme N6-(dihydrolipoyl)lysine <=> CoA + [Dihydrolipoyllysine-residue (2-methylpropanoyl)transferase] S-(3-methylbutanoyl)dihydrolipoyllysine (R04097, EC 2.3.1.168). Catalysed by 2-oxoisovalerate dehydrogenase E2 component (dihydrolipoyl transacylase): dbt (BEI_1742).
4. Enzyme N6-(dihydrolipoyl)lysine => Enzyme N6-(lipoyl)lysine. Enzyme N6-(dihydrolipoyl)lysine + NAD+ <=> Enzyme N6-(lipoyl)lysine + NADH + H+ (R07618, EC 1.8.1.4). Catalysed by dihydrolipoyl dehydrogenase: BEI_0583, BEI_1412, BEI_2500.
5. From the product of step 3: 3-Methylbutanoyl-CoA => 3-Methylcrotonyl-CoA. 3-Methylbutanoyl-CoA + FAD <=> 3-Methylcrotonyl-CoA + FADH2 (R04095, EC 1.3.8.4). Catalysed by isovaleryl-CoA dehydrogenase: BEI_1421.
6. 3-Methylcrotonyl-CoA => 3-Methylglutaconyl-CoA. ATP + 3-Methylcrotonyl-CoA + HCO3- <=> ADP + Orthophosphate + 3-Methylglutaconyl-CoA (R04138, EC 6.4.1.4). Catalysed by 3-methylcrotonyl-CoA carboxylase alpha subunit: BEI_1418; 3-methylcrotonyl-CoA carboxylase beta subunit: BEI_1420.
7. 3-Methylglutaconyl-CoA <=> (S)-3-Hydroxy-3-methylglutaryl-CoA. (S)-3-Hydroxy-3-methylglutaryl-CoA <=> 3-Methylglutaconyl-CoA + H2O (R02085, EC 4.2.1.18). Catalysed by methylglutaconyl-CoA hydratase: liuC (BEI_1419).
8. (S)-3-Hydroxy-3-methylglutaryl-CoA => Acetoacetate. (S)-3-Hydroxy-3-methylglutaryl-CoA <=> Acetyl-CoA + Acetoacetate (R01360, EC 4.1.3.4). Catalysed by hydroxymethylglutaryl-CoA lyase: BEI_1417.

## Further reactions
L-Leucine <=> 4-Methyl-2-oxopentanoate. L-Leucine + H2O + NAD+ <=> 4-Methyl-2-oxopentanoate + Ammonia + NADH + H+ (R01088, EC 1.4.1.9). Catalysed by leucine dehydrogenase: BEI_1874.
3-Methyl-2-oxobutanoic acid + Thiamin diphosphate => 2-Methyl-1-hydroxypropyl-ThPP. 3-Methyl-2-oxobutanoic acid + Thiamin diphosphate <=> 2-Methyl-1-hydroxypropyl-ThPP + CO2 (R07599, EC 1.2.4.4). Catalysed by 2-oxoisovalerate dehydrogenase E1 component subunit alpha: BEI_1740; 2-oxoisovalerate dehydrogenase E1 component subunit beta: BEI_1741; 2-oxoisovalerate dehydrogenase E1 component: BEI_0580, BEI_0914.
2-Methyl-1-hydroxypropyl-ThPP + Enzyme N6-(lipoyl)lysine <=> [Dihydrolipoyllysine-residue (2-methylpropanoyl)transferase] S-(2-methylpropanoyl)dihydrolipoyllysine + Thiamin diphosphate (R07600, EC 1.2.4.4). Catalysed by 2-oxoisovalerate dehydrogenase E1 component subunit alpha: BEI_1740; 2-oxoisovalerate dehydrogenase E1 component subunit beta: BEI_1741; 2-oxoisovalerate dehydrogenase E1 component: BEI_0580, BEI_0914.
(S)-3-Methyl-2-oxopentanoic acid + Thiamin diphosphate => 2-Methyl-1-hydroxybutyl-ThPP. (S)-3-Methyl-2-oxopentanoic acid + Thiamin diphosphate <=> 2-Methyl-1-hydroxybutyl-ThPP + CO2 (R07603, EC 1.2.4.4). Catalysed by 2-oxoisovalerate dehydrogenase E1 component subunit alpha: BEI_1740; 2-oxoisovalerate dehydrogenase E1 component subunit beta: BEI_1741; 2-oxoisovalerate dehydrogenase E1 component: BEI_0580, BEI_0914.
Enzyme N6-(lipoyl)lysine + 2-Methyl-1-hydroxybutyl-ThPP => [Dihydrolipoyllysine-residue (2-methylpropanoyl)transferase] S-(2-methylbutanoyl)dihydrolipoyllysine + Thiamin diphosphate. 2-Methyl-1-hydroxybutyl-ThPP + Enzyme N6-(lipoyl)lysine <=> [Dihydrolipoyllysine-residue (2-methylpropanoyl)transferase] S-(2-methylbutanoyl)dihydrolipoyllysine + Thiamin diphosphate (R07604, EC 1.2.4.4). Catalysed by 2-oxoisovalerate dehydrogenase E1 component subunit alpha: BEI_1740; 2-oxoisovalerate dehydrogenase E1 component subunit beta: BEI_1741; 2-oxoisovalerate dehydrogenase E1 component: BEI_0580, BEI_0914.
[Dihydrolipoyllysine-residue (2-methylpropanoyl)transferase] S-(2-methylbutanoyl)dihydrolipoyllysine => (S)-2-Methylbutanoyl-CoA + Enzyme N6-(dihydrolipoyl)lysine. (S)-2-Methylbutanoyl-CoA + Enzyme N6-(dihydrolipoyl)lysine <=> CoA + [Dihydrolipoyllysine-residue (2-methylpropanoyl)transferase] S-(2-methylbutanoyl)dihydrolipoyllysine (R03174, EC 2.3.1.168). Catalysed by 2-oxoisovalerate dehydrogenase E2 component (dihydrolipoyl transacylase): dbt.
2-Methylbut-2-enoyl-CoA => (2S,3S)-3-Hydroxy-2-methylbutanoyl-CoA. (2S,3S)-3-Hydroxy-2-methylbutanoyl-CoA <=> 2-Methylbut-2-enoyl-CoA + H2O (R04204, EC 4.2.1.17). Catalysed by 3-hydroxyacyl-CoA dehydrogenase / enoyl-CoA hydratase / 3-hydroxybutyryl-CoA epimerase / enoyl-CoA isomerase: fadB (BEI_0923).
(2S,3S)-3-Hydroxy-2-methylbutanoyl-CoA <=> 2-Methylacetoacetyl-CoA. (2S,3S)-3-Hydroxy-2-methylbutanoyl-CoA + NAD+ <=> 2-Methylacetoacetyl-CoA + NADH + H+ (R04203, EC 1.1.1.35). Catalysed by 3-hydroxyacyl-CoA dehydrogenase / enoyl-CoA hydratase / 3-hydroxybutyryl-CoA epimerase / enoyl-CoA isomerase: fadB.
2-Methylacetoacetyl-CoA => Propanoyl-CoA + Acetyl-CoA. Propanoyl-CoA + Acetyl-CoA <=> CoA + 2-Methylacetoacetyl-CoA (R00927, EC 2.3.1.16). Catalysed by acetyl-CoA acyltransferase: fadA (BEI_0924), BEI_2299.
Acetyl-CoA <=> Acetoacetyl-CoA. 2 Acetyl-CoA <=> CoA + Acetoacetyl-CoA (R00238, EC 2.3.1.16, 2.3.1.9). Catalysed by acetyl-CoA C-acetyltransferase: BEI_0190, BEI_2253, BEI_2281; acetyl-CoA acyltransferase: fadA, BEI_2299.
[Dihydrolipoyllysine-residue (2-methylpropanoyl)transferase] S-(2-methylpropanoyl)dihydrolipoyllysine => 2-Methylpropanoyl-CoA + Enzyme N6-(dihydrolipoyl)lysine. 2-Methylpropanoyl-CoA + Enzyme N6-(dihydrolipoyl)lysine <=> CoA + [Dihydrolipoyllysine-residue (2-methylpropanoyl)transferase] S-(2-methylpropanoyl)dihydrolipoyllysine (R02662, EC 2.3.1.168). Catalysed by 2-oxoisovalerate dehydrogenase E2 component (dihydrolipoyl transacylase): dbt.
2-Methylprop-2-enoyl-CoA => (S)-3-Hydroxyisobutyryl-CoA. 2-Methylprop-2-enoyl-CoA + H2O <=> (S)-3-Hydroxyisobutyryl-CoA (R04224, EC 4.2.1.17). Catalysed by 3-hydroxyacyl-CoA dehydrogenase / enoyl-CoA hydratase / 3-hydroxybutyryl-CoA epimerase / enoyl-CoA isomerase: fadB.
(S)-3-Hydroxyisobutyrate <=> (S)-Methylmalonate semialdehyde. (S)-3-Hydroxyisobutyrate + NAD+ <=> (S)-Methylmalonate semialdehyde + NADH + H+ (R05066, EC 1.1.1.31). Catalysed by 3-hydroxyisobutyrate dehydrogenase: mmsB2 (BEI_1635).
(S)-Methylmalonate semialdehyde => Methylmalonate. (S)-Methylmalonate semialdehyde + NAD+ + H2O <=> Methylmalonate + NADH + H+ (R03869, EC 1.2.1.3). Catalysed by aldehyde dehydrogenase (NAD+): BEI_1544.
3-Methylcrotonyl-CoA <=> 3-Hydroxyisovaleryl-CoA. 3-Hydroxyisovaleryl-CoA <=> 3-Methylcrotonyl-CoA + H2O (R04137, EC 4.2.1.17). Catalysed by 3-hydroxyacyl-CoA dehydrogenase / enoyl-CoA hydratase / 3-hydroxybutyryl-CoA epimerase / enoyl-CoA isomerase: fadB.
Acetoacetate <=> Acetoacetyl-CoA. Succinyl-CoA + Acetoacetate <=> Succinate + Acetoacetyl-CoA (R00410, EC 2.8.3.5). Catalysed by 3-oxoacid CoA-transferase subunit A: BEI_1899; 3-oxoacid CoA-transferase subunit B: BEI_1898.
Acetoacetate => Acetoacetyl-CoA. ATP + Acetoacetate + CoA <=> AMP + Diphosphate + Acetoacetyl-CoA (R01357, EC 6.2.1.16). Catalysed by acetoacetyl-CoA synthetase: BEI_1901.
L-Valine <=> 3-Methyl-2-oxobutanoic acid. L-Valine + 2-Oxoglutarate <=> 3-Methyl-2-oxobutanoic acid + L-Glutamate (R01214, EC 2.6.1.42). Catalysed by branched-chain amino acid aminotransferase: BEI_0379, BEI_1489.
L-Valine <=> 3-Methyl-2-oxobutanoic acid. L-Valine + H2O + NAD+ <=> 3-Methyl-2-oxobutanoic acid + Ammonia + NADH + H+ (R01434, EC 1.4.1.9). Catalysed by leucine dehydrogenase: BEI_1874.
2-Methyl-3-oxopropanoate => Propanoyl-CoA. 2-Methyl-3-oxopropanoate + CoA + NAD+ <=> Propanoyl-CoA + CO2 + NADH + H+ (R00922, EC 1.2.1.27). Catalysed by malonate-semialdehyde dehydrogenase (acetylating) / methylmalonate-semialdehyde dehydrogenase: mmsA1 (BEI_0602), mmsA2 (BEI_0931), mmsA3 (BEI_2674), mmsA4 (BEI_3371), mmsA5 (BEI_3708).
L-Isoleucine <=> (S)-3-Methyl-2-oxopentanoic acid. L-Isoleucine + 2-Oxoglutarate <=> (S)-3-Methyl-2-oxopentanoic acid + L-Glutamate (R02199, EC 2.6.1.42). Catalysed by branched-chain amino acid aminotransferase: BEI_0379, BEI_1489.
L-3-Aminoisobutanoate <=> (S)-Methylmalonate semialdehyde. L-Alanine + (S)-Methylmalonate semialdehyde <=> Pyruvate + L-3-Aminoisobutanoate (R04187, EC 2.6.1.18). Catalysed by beta-alanine--pyruvate transaminase: BEI_3372.
L-3-Aminoisobutanoate <=> (S)-Methylmalonate semialdehyde. L-3-Aminoisobutanoate + 2-Oxoglutarate <=> (S)-Methylmalonate semialdehyde + L-Glutamate (R04188, EC 2.6.1.22). Catalysed by 4-aminobutyrate aminotransferase / (S)-3-amino-2-methylpropionate transaminase / 5-aminovalerate transaminase: gabT (BEI_2474).

## Modules complete in this genome
Leucine degradation, leucine => acetoacetate + acetyl-CoA (M00036)
